Pathway: Porphyrin metabolism - Catenovulum adriaticum
KEGG pathway catt00860
Organism: Catenovulum adriaticum (Prokaryotes > Bacteria > other Gammaproteobacteria > Catenovulum)
The steps and any description are KEGG's general ones. This genome's genes are matched to them by orthology.
Class: Metabolism > Metabolism of cofactors and vitamins

Heme biosynthesis, plants and bacteria, glutamate => heme (module M00121, partly present):
1. L-Glutamate => L-Glutamyl-tRNA(Glu). tRNA(Glu) + L-Glutamate + ATP <=> L-Glutamyl-tRNA(Glu) + Diphosphate + AMP (R05578, EC 6.1.1.17). Catalysed by glutamyl-tRNA synthetase: gltX (OLW01_10310).
2. L-Glutamyl-tRNA(Glu) => (S)-4-Amino-5-oxopentanoate. L-Glutamyl-tRNA(Glu) + NADPH + H+ <=> (S)-4-Amino-5-oxopentanoate + tRNA(Glu) + NADP+ (R04109, EC 1.2.1.70). Catalysed by glutamyl-tRNA reductase: hemA (OLW01_05885).
3. (S)-4-Amino-5-oxopentanoate => 5-Aminolevulinate. 5-Aminolevulinate <=> (S)-4-Amino-5-oxopentanoate (R02272, EC 5.4.3.8). Catalysed by glutamate-1-semialdehyde 2,1-aminomutase: hemL (OLW01_12075).
4. 5-Aminolevulinate => Porphobilinogen. 2 5-Aminolevulinate <=> Porphobilinogen + 2 H2O (R00036, EC 4.2.1.24). Catalysed by porphobilinogen synthase: hemB (OLW01_02590).
5. Porphobilinogen => Hydroxymethylbilane. 4 Porphobilinogen + H2O <=> Hydroxymethylbilane + 4 Ammonia (R00084, EC 2.5.1.61). Catalysed by hydroxymethylbilane synthase: hemC (OLW01_00805).
6. Hydroxymethylbilane => Uroporphyrinogen III. Reaction R03165. No gene is listed for this step.
7. Uroporphyrinogen III => Coproporphyrinogen III. Uroporphyrinogen III <=> Coproporphyrinogen III + 4 CO2 (R03197, EC 4.1.1.37). Catalysed by uroporphyrinogen decarboxylase: hemE (OLW01_12555).
8. Coproporphyrinogen III => Protoporphyrinogen IX. Coproporphyrinogen III + Oxygen <=> Protoporphyrinogen IX + 2 CO2 + 2 H2O (R03220, EC 1.3.3.3). Catalysed by coproporphyrinogen III oxidase: hemF (OLW01_00325).
9. Protoporphyrinogen IX => Protoporphyrin. Protoporphyrinogen IX + 3 Acceptor <=> Protoporphyrin + 3 Reduced acceptor (R12605, EC 1.3.99.-). Catalysed by protoporphyrinogen IX oxidase: OLW01_12065.
10. Protoporphyrin => Heme. Protoporphyrin + Fe2+ <=> Heme + 2 H+ (R00310, EC 4.98.1.1). Catalysed by protoporphyrin/coproporphyrin ferrochelatase: hemH (OLW01_13970).

Cobalamin biosynthesis, cobyrinate a,c-diamide => cobalamin (module M00122, partly present):
1. Cob(II)yrinate a,c diamide => Adenosyl cobyrinate a,c diamide. 2 ATP + 2 Cob(II)yrinate a,c diamide + [Reduced NADPH---hemoprotein reductase] <=> 2 Triphosphate + 2 Adenosyl cobyrinate a,c diamide + [Oxidized NADPH---hemoprotein reductase] (R12184, EC 2.5.1.17). Catalysed by cob(I)alamin adenosyltransferase: cobO (OLW01_07090).
2. Adenosyl cobyrinate a,c diamide => Adenosyl cobyrinate hexaamide. Adenosyl cobyrinate a,c diamide + 4 L-Glutamine + 4 ATP + 4 H2O <=> Adenosyl cobyrinate hexaamide + 4 L-Glutamate + 4 Orthophosphate + 4 ADP (R05225, EC 6.3.5.10). Catalysed by adenosylcobyric acid synthase: OLW01_07095.
3. Adenosyl cobyrinate hexaamide => Adenosyl cobinamide. Reaction R07302. No gene is listed for this step.
4. Adenosyl cobinamide => Adenosyl cobinamide phosphate. Adenosyl cobinamide + ATP <=> Adenosyl cobinamide phosphate + ADP (R05221, EC 2.7.1.156). Catalysed by adenosylcobinamide kinase / adenosylcobinamide-phosphate guanylyltransferase: cobU (OLW01_07105). Alternatively: Adenosyl cobinamide + GTP <=> Adenosyl cobinamide phosphate + GDP (R06558, EC 2.7.1.156). Catalysed by adenosylcobinamide kinase / adenosylcobinamide-phosphate guanylyltransferase: cobU.
5. Adenosyl cobinamide phosphate => Adenosine-GDP-cobinamide. Adenosyl cobinamide phosphate + GTP <=> Adenosine-GDP-cobinamide + Diphosphate (R05222, EC 2.7.7.62). Catalysed by adenosylcobinamide kinase / adenosylcobinamide-phosphate guanylyltransferase: cobU.
6. New starting compound: Dimethylbenzimidazole => N1-(5-Phospho-alpha-D-ribosyl)-5,6-dimethylbenzimidazole. Nicotinate D-ribonucleotide + Dimethylbenzimidazole <=> Nicotinate + N1-(5-Phospho-alpha-D-ribosyl)-5,6-dimethylbenzimidazole + H+ (R04148, EC 2.4.2.21). Catalysed by nicotinate-nucleotide--dimethylbenzimidazole phosphoribosyltransferase: cobT (OLW01_07115).
7. N1-(5-Phospho-alpha-D-ribosyl)-5,6-dimethylbenzimidazole => alpha-Ribazole. Reaction R04594. No gene is listed for this step.
8. Adenosine-GDP-cobinamide + alpha-Ribazole => Cobamide coenzyme. Cobamide coenzyme + GMP <=> Adenosine-GDP-cobinamide + alpha-Ribazole (R05223, EC 2.7.8.26). Catalysed by adenosylcobinamide-GDP ribazoletransferase: OLW01_07110.

Siroheme biosynthesis, glutamyl-tRNA => siroheme (module M00846, partly present):
1. L-Glutamyl-tRNA(Glu) => (S)-4-Amino-5-oxopentanoate. Reaction R04109 (hemA), as in step 2 of module M00121.
2. (S)-4-Amino-5-oxopentanoate => 5-Aminolevulinate. Reaction R02272 (hemL), as in step 3 of module M00121.
3. 5-Aminolevulinate => Porphobilinogen. Reaction R00036 (hemB), as in step 4 of module M00121.
4. Porphobilinogen => Hydroxymethylbilane. Reaction R00084 (hemC), as in step 5 of module M00121.
5. Hydroxymethylbilane => Uroporphyrinogen III. Reaction R03165. No gene is listed for this step.
6. Uroporphyrinogen III => Precorrin 2. 2 S-Adenosyl-L-methionine + Uroporphyrinogen III <=> 2 S-Adenosyl-L-homocysteine + Precorrin 2 (R03194, EC 2.1.1.107). Catalysed by uroporphyrin-III C-methyltransferase / precorrin-2 dehydrogenase / sirohydrochlorin ferrochelatase: cysG (OLW01_08515); uroporphyrin-III C-methyltransferase: cobA (OLW01_17365).
7. Precorrin 2 => Sirohydrochlorin. Precorrin 2 + NAD+ <=> Sirohydrochlorin + NADH + H+ (R03947, EC 1.3.1.76). Catalysed by uroporphyrin-III C-methyltransferase / precorrin-2 dehydrogenase / sirohydrochlorin ferrochelatase: cysG.
8. Sirohydrochlorin => Siroheme. Siroheme + 2 H+ <=> Fe2+ + Sirohydrochlorin (R02864, EC 4.99.1.4). Catalysed by uroporphyrin-III C-methyltransferase / precorrin-2 dehydrogenase / sirohydrochlorin ferrochelatase: cysG.

Further reactions:
- Coproporphyrin III => Fe-coproporphyrin III. Fe-coproporphyrin III + 2 H+ <=> Coproporphyrin III + Fe2+ (R11329, EC 4.99.1.9). Catalysed by protoporphyrin/coproporphyrin ferrochelatase: hemH.
- Cob(I)yrinate a,c diamide => Adenosyl cobyrinate a,c diamide. Cob(I)yrinate a,c diamide + ATP <=> Adenosyl cobyrinate a,c diamide + Triphosphate (R05220, EC 2.5.1.17). Catalysed by cob(I)alamin adenosyltransferase: cobO.
- Uroporphyrinogen I => Coproporphyrinogen I. Uroporphyrinogen I <=> Coproporphyrinogen I + 4 CO2 (R04972, EC 4.1.1.37). Catalysed by uroporphyrinogen decarboxylase: hemE.
- Fe2+ => Fe3+. Oxygen + 4 Fe2+ + 4 H+ <=> 4 Fe3+ + 2 H2O (R00078, EC 1.16.3.1). Catalysed by bacterioferritin: bfr (OLW01_10255), bfr (OLW01_10260).
- Heme => Heme O. Heme + H2O + trans,trans-Farnesyl diphosphate <=> Heme O + Diphosphate (R07411, EC 2.5.1.141). Catalysed by heme o synthase: cyoE (OLW01_12450).
- Heme O => Heme A. Heme O + H2O + 2 Acceptor <=> Heme A + 2 Reduced acceptor (R07412, EC 1.17.99.9). Catalysed by heme a synthase: OLW01_12455.
- Cob(I)alamin => Cobamide coenzyme. ATP + Cob(I)alamin <=> Triphosphate + Cobamide coenzyme (R01492, EC 2.5.1.17). Catalysed by cob(I)alamin adenosyltransferase: cobO.
- Cobinamide => Adenosyl cobinamide. ATP + Cobinamide <=> Triphosphate + Adenosyl cobinamide (R07268, EC 2.5.1.17). Catalysed by cob(I)alamin adenosyltransferase: cobO.
